One subsystem of 1336250.3 (emmamglass/ProbioticsAndWomensHealth), a genome-scale metabolic model of Hallella seregens ATCC 51272: 11 reactions and 9 genes.
The model file names no subsystems; reactions are grouped by the subsystem or pathway that their identifiers have in BiGG, VMH, KEGG or MetaCyc, so a group may be only a fragment of its pathway.
Gene identifiers with a prefix, such as pit:PIN17_A0288, appear to be sequence matches in KEGG and can belong to other species.

1. Phosphatidylglycerophosphate phosphohydrolase, EC 3.1.3.27
   Phosphatidylglycerophosphate + H2O <=> Phosphatidylglycerol + Phosphate  (cytosol)
   Genes: pit:PIN17_A0288 or pdt:Prede_1182

2. cardiolipin synthase, EC 2.7.8.-
   2 Phosphatidylglycerol <=> Cardiolipin + Glycerol  (cytosol)
   Genes: pdt:Prede_1926 or pdt:Prede_0911

3. Cholinephosphate Cytidylyltransferase, EC 2.7.7.15
   Phosphocholine + CTP <=> CDPcholine + PPi  (cytosol)
   Genes: amu:Amuc_1747

4. Phsophatidyl-L-serine carboxy-lyase, EC 4.1.1.65
   H+ + ps_BS <=> Phosphatidylethanolamine + CO2  (cytosol)
   Genes: pdt:Prede_0383

5. CTP:phosphatidate cytidyltransferase, EC 2.7.7.41
   CTP + 1,2-diacyl-sn-glycerol 3-phosphate <=> PPi + CDP-diacylglycerol  (cytosol)
   Genes: pdt:Prede_0892

6. L-2-Lysophosphatidylethanolamine aldehydohydrolase, EC 3.1.1.5
   L-1-Lysophosphatidylethanolamine + H2O <=> Carboxylic acid + H+ + Glycerophosphoethanolamine  (cytosol)
   Genes: dal:Dalk_2094

7. 1-Acyl-sn-glycero-3-phosphoethanolamine aldehydohydrolase, EC 3.1.1.5
   L-2-Lysophosphatidylethanolamine + H2O <=> Carboxylic acid + H+ + Glycerophosphoethanolamine  (cytosol)
   Genes: dal:Dalk_2094

8. 2-Lysophosphatidylcholine Acylhydrolase, EC 3.1.1.5
   2-Lysolecithin + H2O <=> Carboxylic acid + H+ + Glycerophosphocholine  (cytosol)
   Genes: dal:Dalk_2094

9. Sn-Glycero-3-Phosphocholine Glycerophosphohydrolase, EC 3.1.4.2, 3.1.4.46
   Glycerophosphocholine + H2O => Choline + H+ + Glycerol-3-phosphate  (cytosol)
   Genes: bsa:Bacsa_0111

10. 2-Acyl-sn-glycero-3-phosphocholine acylhydrolase, EC 3.1.1.5
   3-Lysolecithin + H2O <=> Fatty acid + H+ + Glycerophosphocholine  (cytosol)
   Genes: dal:Dalk_2094

11. Glycerophosphodiester phosphodiesterase (Glycerophosphoethanolamine), EC 3.1.4.2, 3.1.4.46
   Glycerophosphoethanolamine + H2O => Glycerol-3-phosphate + Aminoethanol + H+  (cytosol)
   Genes: bsa:Bacsa_0111

Genes: pit:PIN17_A0288, pdt:Prede_1182, pdt:Prede_1926, pdt:Prede_0911, amu:Amuc_1747, pdt:Prede_0383, pdt:Prede_0892, bsa:Bacsa_0111, dal:Dalk_2094

Subsystem: Glycerophospholipid metabolism